DTTP biosynthesis in Qipengyuania soli

Class: Pyrimidine metabolism. Proteins placed by automatic annotation (unreviewed entries).

Member: thymidylate synthase (EC 2.1.1.45). Genes: thyA (IRL76_04535, A0A7S8F679)
  dUMP + (6R)-5,10-methylene-5,6,7,8-tetrahydrofolate = 7,8-dihydrofolate + dTMP [RHEA:12104]
